L-valine biosynthesis in Streptomyces qaidamensis

Class: Amino-acid biosynthesis. Proteins placed by automatic annotation (unreviewed entries).

Sub-pathway: L-valine from pyruvate
Step 1 of 4: acetolactate synthase (EC 2.2.1.6). Genes: A4E84_28185 (A0A143C777), A4E84_28190 (A0A143C795)
  2 pyruvate + H(+) = (2S)-2-acetolactate + CO2 [RHEA:25249]
Step 2 of 4: ketol-acid reductoisomerase (NADP(+)) (EC 1.1.1.86); ketol-acid reductoisomerase [NAD(P)(+)] (EC 1.1.1.383). Genes: ilvC (A4E84_28195, A0A143C6L0)
  (2R)-2,3-dihydroxy-3-methylbutanoate + NADP(+) = (2S)-2-acetolactate + NADPH + H(+) [RHEA:22068]
  (2R,3R)-2,3-dihydroxy-3-methylpentanoate + NADP(+) = (S)-2-ethyl-2-hydroxy-3-oxobutanoate + NADPH + H(+) [RHEA:13493]
Step 3 of 4: dihydroxy-acid dehydratase (EC 4.2.1.9). Genes: ilvD (A4E84_22940, A0A143C3X1)
  (2R)-2,3-dihydroxy-3-methylbutanoate = 3-methyl-2-oxobutanoate + H2O [RHEA:24809]
  (2R,3R)-2,3-dihydroxy-3-methylpentanoate = (S)-3-methyl-2-oxopentanoate + H2O [RHEA:27694]
Step 4 of 4: branched-chain-amino-acid transaminase (EC 2.6.1.42). Genes: A4E84_28270 (A0A143C6C3)
  L-valine + 2-oxoglutarate = 3-methyl-2-oxobutanoate + L-glutamate [RHEA:24813]
  L-leucine + 2-oxoglutarate = 4-methyl-2-oxopentanoate + L-glutamate [RHEA:18321]
  L-isoleucine + 2-oxoglutarate = (S)-3-methyl-2-oxopentanoate + L-glutamate [RHEA:24801]
